A KEGG organism pathway
Organism: Niveibacterium terrae (Prokaryotes > Bacteria > Betaproteobacteria > Niveibacterium)
Genes are placed on KEGG's reference pathway by orthology. The organism may not use every step.
Only part of this genome's gene assignments is listed here.

Reactions:
- Glycerol <=> D-Glyceraldehyde. Glycerol + NADP+ <=> D-Glyceraldehyde + NADPH + H+ (R01041, EC 1.1.1.2). Catalysed by alcohol dehydrogenase (NADP+): ACHFB9_09155.
- Acyl-[acyl-carrier protein] => Acyl phosphate. Acyl-[acyl-carrier protein] + Orthophosphate <=> Acyl phosphate + Acyl-carrier protein (R12240, EC 2.3.1.274). Catalysed by phosphate acyltransferase: plsX (ACHFB9_14435).

The pathway described above: Glycerolipid metabolism - Niveibacterium terrae
KEGG pathway ntb00561
Class: Metabolism > Lipid metabolism
